Organism: Zostera marina
Source: MapMan bin assignment (PLAZA 5.0)

Pre-40S nuclear assembly (32):
Zosma02g13160 Zosma04g07330 Zosma03g02810 Zosma02g06160 Zosma03g04520 Zosma05g31500 Zosma05g29090 Zosma06g12600 Zosma05g31490 Zosma01g23810 Zosma04g02310 Zosma01g20580 Zosma01g30610 Zosma01g06920 Zosma03g03160 Zosma05g33080 Zosma04g25030 Zosma01g07250 Zosma03g15110 Zosma04g08100 Zosma06g00730 Zosma04g04930 Zosma03g23800 Zosma02g17720 Zosma04g26980
Zosma03g30430 Zosma04g08090 Zosma03g30380 Zosma06g01240 Zosma03g02230 Zosma01g28210 Zosma05g09910

Pre-40S nuclear export (5):
Zosma04g19230, Zosma13g00310, Zosma01g23370, Zosma05g04050, Zosma02g11180

MapMan bin: Protein biosynthesis > ribosome biogenesis > small ribosomal subunit (SSU) > SSU processome
Identifier: 17.1.3.2
Parent bin: Protein biosynthesis > ribosome biogenesis > small ribosomal subunit (SSU)
Child terms with annotated genes: Protein biosynthesis > ribosome biogenesis > small ribosomal subunit (SSU) > SSU processome > pre-40S ribosomal subunit nuclear assembly (32); Protein biosynthesis > ribosome biogenesis > small ribosomal subunit (SSU) > SSU processome > pre-40S ribosomal subunit nuclear export (5)
